D-Amino acid metabolism - Ktedonosporobacter rubrisoli
KEGG pathway kbs00470
Organism: Ktedonosporobacter rubrisoli (Prokaryotes > Bacteria > Chloroflexota > Ktedonosporobacter)
The steps and any description are KEGG's general ones. This genome's genes are matched to them by orthology.
Class: Metabolism > Metabolism of other amino acids

Reactions
  cis-4-Hydroxy-D-proline => 1-Pyrroline-4-hydroxy-2-carboxylate. cis-4-Hydroxy-D-proline + Acceptor <=> 1-Pyrroline-4-hydroxy-2-carboxylate + Reduced acceptor (R11428, EC 1.5.99.-). Catalysed by D-hydroxyproline dehydrogenase subunit alpha: EPA93_43790.
  1-Pyrroline-4-hydroxy-2-carboxylate => 2,5-Dioxopentanoate. 1-Pyrroline-4-hydroxy-2-carboxylate + H2O <=> 2,5-Dioxopentanoate + Ammonia (R02280, EC 3.5.4.22). Catalysed by 1-pyrroline-4-hydroxy-2-carboxylate deaminase: EPA93_43780.
  L-Alanine <=> D-Alanine (R00401, EC 5.1.1.1). Catalysed by Alr-MurF fusion protein: alr (EPA93_26370).
  D-Alanine => D-Alanyl-D-alanine. ATP + 2 D-Alanine <=> ADP + Orthophosphate + D-Alanyl-D-alanine (R01150, EC 6.3.2.4). Catalysed by D-alanine-D-alanine ligase: EPA93_12145.
  L-Aspartate <=> D-Aspartate (R00491, EC 5.1.1.13). Catalysed by aspartate racemase: EPA93_06095.
  D-Glutamate => UDP-N-acetylmuramoyl-L-alanyl-D-glutamate. ATP + UDP-N-acetylmuramoyl-L-alanine + D-Glutamate <=> ADP + Orthophosphate + UDP-N-acetylmuramoyl-L-alanyl-D-glutamate (R02783, EC 6.3.2.9). Catalysed by UDP-N-acetylmuramoylalanine--D-glutamate ligase: murD (EPA93_19835).
  N-Acetyl-D-glutamate <=> N-Acetyl-L-glutamate (R13097, EC 5.1.1.25). Catalysed by L-Ala-D/L-Glu epimerase / N-acetyl-D-glutamate racemase: EPA93_38250, menC (EPA93_24695).
  L-Glutamate <=> D-Glutamate (R00260, EC 5.1.1.3). Catalysed by glutamate racemase: murI (EPA93_37365), EPA93_10895.
  D-Cysteine => Pyruvate. D-Cysteine + H2O <=> Hydrogen sulfide + Ammonia + Pyruvate (R01874, EC 4.4.1.15). Catalysed by D-cysteine desulfhydrase: EPA93_14525.
  L-Proline <=> D-Proline (R01255, EC 5.1.1.4). Catalysed by proline racemase: EPA93_43775.
  D-Proline => 5-Aminopentanoate. 5-Aminopentanoate <=> D-Proline (R02825, EC 1.21.4.1). Catalysed by D-proline reductase (dithiol) PrdB: EPA93_19735, EPA93_08670.
  meso-2,6-Diaminoheptanedioate => L-Lysine. meso-2,6-Diaminoheptanedioate <=> L-Lysine + CO2 (R00451, EC 4.1.1.20). Catalysed by diaminopimelate decarboxylase: lysA (EPA93_20685), lysA (EPA93_06680).
